Glycerolipid metabolism - Geothrix sp. PMB-07
KEGG pathway gep00561
Organism: Geothrix sp. PMB-07 (Prokaryotes > Bacteria > Acidobacteriota > Geothrix)
Projected from a reference pathway through KEGG orthologs, so not all of it need apply to this organism.
Only part of this genome's gene assignments is listed here.
Class: Metabolism > Lipid metabolism

Reactions:
  Acyl phosphate + sn-Glycerol 3-phosphate => 1-Acyl-sn-glycerol 3-phosphate. Acyl phosphate + sn-Glycerol 3-phosphate <=> 1-Acyl-sn-glycerol 3-phosphate + Orthophosphate (R12241, EC 2.3.1.275). Catalysed by acyl phosphate:glycerol-3-phosphate acyltransferase: plsY (Q9293_09810).
  Digalactosyl-diacylglycerol => 1,2-Diacyl-3-beta-D-galactosyl-sn-glycerol. Digalactosyl-diacylglycerol + H2O <=> 1,2-Diacyl-3-beta-D-galactosyl-sn-glycerol + D-Galactose (R04470, EC 3.2.1.22). Catalysed by alpha-galactosidase: Q9293_18025.
  D-Glyceraldehyde <=> D-Glycerate. D-Glyceraldehyde + NAD+ + H2O <=> D-Glycerate + NADH + H+ (R01752, EC 1.2.1.3). Catalysed by aldehyde dehydrogenase (NAD+): Q9293_08840.
  D-Glycerate => 2-Phospho-D-glycerate. D-Glycerate + ATP <=> 2-Phospho-D-glycerate + ADP (R08572, EC 2.7.1.165). Catalysed by glycerate 2-kinase: Q9293_12540.
  Glycerol <=> D-Glyceraldehyde. Glycerol + NADP+ <=> D-Glyceraldehyde + NADPH + H+ (R01041, EC 1.1.1.2). Catalysed by alcohol dehydrogenase (NADP+): Q9293_08955.
  Acyl-[acyl-carrier protein] => Acyl phosphate. Acyl-[acyl-carrier protein] + Orthophosphate <=> Acyl phosphate + Acyl-carrier protein (R12240, EC 2.3.1.274). Catalysed by phosphate acyltransferase: plsX (Q9293_12640).
